Acetyl-CoA biosynthesis in Winogradskyella sediminis

Class: Metabolic intermediate biosynthesis. Proteins placed by automatic annotation (unreviewed entries).

Sub-pathway: acetyl-CoA from acetate
Step 1 of 2: acetate kinase (EC 2.7.2.1). Genes: ackA (SAMN04489797_3193, A0A1H1XF80)
  acetate + ATP = acetyl phosphate + ADP [RHEA:11352]
Step 2 of 2: phosphate acetyltransferase (EC 2.3.1.8). Genes: SAMN04489797_3194 (A0A1H1XFS0)
  acetyl-CoA + phosphate = acetyl phosphate + CoA [RHEA:19521]
